Organism: Daucus carota
Source: MapMan bin assignment (PLAZA 5.0)

Genes assigned to this bin (2):
- DCAR_003897
- DCAR_007879

MapMan bin: Protein biosynthesis > organelle machinery > mitochondrial ribosome > large ribosomal subunit proteome > component mtRPL14
Identifier: 17.7.1.1.13
Parent bin: Protein biosynthesis > organelle machinery > mitochondrial ribosome > large ribosomal subunit proteome
